L-lysine biosynthesis via DAP pathway in Periweissella cryptocerci

Class: Amino-acid biosynthesis. Proteins placed by automatic annotation (unreviewed entries).

Sub-pathway: (S)-tetrahydrodipicolinate from L-aspartate
Step 1 of 4: aspartate kinase (EC 2.7.2.4). Genes: EQG49_04595 (A0A4P6YT31), EQG49_11590 (A0A4P6YVZ5)
  L-aspartate + ATP = 4-phospho-L-aspartate + ADP [RHEA:23776]
Step 2 of 4: aspartate-semialdehyde dehydrogenase (EC 1.2.1.11). Genes: asd (EQG49_11630, A0A4P6YWC9)
  L-aspartate 4-semialdehyde + phosphate + NADP(+) = 4-phospho-L-aspartate + NADPH + H(+) [RHEA:24284]
Step 3 of 4: 4-hydroxy-tetrahydrodipicolinate synthase (EC 4.3.3.7). Genes: dapA (EQG49_11615, A0A4P6YW46)
  L-aspartate 4-semialdehyde + pyruvate = (2S,4S)-4-hydroxy-2,3,4,5-tetrahydrodipicolinate + H2O + H(+) [RHEA:34171]
Step 4 of 4: 4-hydroxy-tetrahydrodipicolinate reductase (EC 1.17.1.8). Genes: dapB (EQG49_11620, A0A4V1AIX8)
  (S)-2,3,4,5-tetrahydrodipicolinate + NAD(+) + H2O = (2S,4S)-4-hydroxy-2,3,4,5-tetrahydrodipicolinate + NADH + H(+) [RHEA:35323]
  (S)-2,3,4,5-tetrahydrodipicolinate + NADP(+) + H2O = (2S,4S)-4-hydroxy-2,3,4,5-tetrahydrodipicolinate + NADPH + H(+) [RHEA:35331]

Sub-pathway: L-lysine from DL-2,6-diaminopimelate
Step 1 of 1: diaminopimelate decarboxylase (EC 4.1.1.20). Genes: lysA (EQG49_11600, A0A4P6YW90)
  meso-2,6-diaminopimelate + H(+) = L-lysine + CO2 [RHEA:15101]

Sub-pathway: LL-2,6-diaminopimelate from (S)-tetrahydrodipicolinate (acetylase route)
Step 1 of 3: tetrahydrodipicolinate N-acetyltransferase (EC 2.3.1.89). Genes: dapD (EQG49_11605, A0A4P6YW36)
  (S)-2,3,4,5-tetrahydrodipicolinate + acetyl-CoA + H2O = L-2-acetamido-6-oxoheptanedioate + CoA [RHEA:13085]
Step 3 of 3: N-acetyldiaminopimelate deacetylase (EC 3.5.1.47). Genes: EQG49_11610 (A0A4P6YWA5)
  N-acetyl-(2S,6S)-2,6-diaminopimelate + H2O = (2S,6S)-2,6-diaminopimelate + acetate [RHEA:20405]

Sub-pathway: LL-2,6-diaminopimelate from (S)-tetrahydrodipicolinate (succinylase route)
Step 3 of 3: succinyl-diaminopimelate desuccinylase (EC 3.5.1.18). Genes: EQG49_01795 (A0A4P6YRQ4)
  N-succinyl-(2S,6S)-2,6-diaminopimelate + H2O = (2S,6S)-2,6-diaminopimelate + succinate [RHEA:22608]
